MapMan bin: Carbohydrate metabolism > plastidial glycolysis > fructose-1,6-bisphosphate aldolase
Species: Gossypium hirsutum
Database: MapMan bin assignment (PLAZA 5.0)
Identifier: 3.12.2
Parent bin: Carbohydrate metabolism > plastidial glycolysis

Genes assigned to this bin (8):
Gohir.A05G317700, Gohir.A12G061000, Gohir.A13G030400, Gohir.A13G030500, Gohir.D05G319600, Gohir.D12G061100, Gohir.D13G028400, Gohir.D13G028500
